Pathway: Ubiquinone and other terpenoid-quinone biosynthesis - Hoyosella subflava
KEGG pathway asd00130
Organism: Hoyosella subflava (Prokaryotes > Bacteria > Actinomycetota > Hoyosella)
Genes are placed on KEGG's reference pathway by orthology. The organism may not use every step.
Class: Metabolism > Metabolism of cofactors and vitamins

Ubiquinone (UQ), also called coenzyme Q, and plastoquinone (PQ) are electron carriers in oxidative phosphorylation and photosynthesis, respectively. The quinoid nucleus of ubiquinone is derived from the shikimate pathway; 4-hydroxybenzoate is directly formed from chorismate in bacteria, while it can be formed from either chorismate or tyrosine in yeast. The following biosynthesis of terpenoid moiety involves reactions of prenylation, decarboxylation, and three hydroxylations alternating with three methylations. The order of these reactions are somewhat different between bacteria and yeast. Phylloquinone (vitamin K1), menaquinone (vitamin K2), and tocopherol (vitamin E) are fat-soluble vitamins. Phylloquinone is a compound present in all photosynthetic plants serving as a cofactor for photosystem I-mediated electron transport. Menaquinone is an obligatory component of the electron-transfer pathway in bacteria.

[Menaquinone biosynthesis, chorismate (+ polyprenyl-PP) => menaquinol (module M00116, partly present)]
(1) Chorismate <=> Isochorismate (R01717, EC 5.4.4.2). Catalysed by isochorismate synthase: AS9A_0137, AS9A_4117.
(2) Isochorismate => 2-Succinyl-5-enolpyruvyl-6-hydroxy-3-cyclohexene-1-carboxylate. Isochorismate + 2-Oxoglutarate <=> 2-Succinyl-5-enolpyruvyl-6-hydroxy-3-cyclohexene-1-carboxylate + CO2 (R08165, EC 2.2.1.9). Catalysed by 2-succinyl-5-enolpyruvyl-6-hydroxy-3-cyclohexene-1-carboxylate synthase: menD (AS9A_0385).
(3) 2-Succinyl-5-enolpyruvyl-6-hydroxy-3-cyclohexene-1-carboxylate => (1R,6R)-6-Hydroxy-2-succinylcyclohexa-2,4-diene-1-carboxylate. Reaction R08166. No gene is listed for this step.
(4) (1R,6R)-6-Hydroxy-2-succinylcyclohexa-2,4-diene-1-carboxylate => 2-Succinylbenzoate. 2-Succinylbenzoate + H2O <=> (1R,6R)-6-Hydroxy-2-succinylcyclohexa-2,4-diene-1-carboxylate (R04031, EC 4.2.1.113). Catalysed by o-succinylbenzoate synthase: menC (AS9A_0383).
(5) 2-Succinylbenzoate => 2-Succinylbenzoyl-CoA. ATP + 2-Succinylbenzoate + CoA <=> AMP + Diphosphate + 2-Succinylbenzoyl-CoA (R04030, EC 6.2.1.26). Catalysed by o-succinylbenzoate---CoA ligase: AS9A_0376.
(6) 2-Succinylbenzoyl-CoA <=> 1,4-Dihydroxy-2-naphthoyl-CoA. 2-Succinylbenzoyl-CoA <=> 1,4-Dihydroxy-2-naphthoyl-CoA + H2O (R07263, EC 4.1.3.36). Catalysed by naphthoate synthase: AS9A_0380.
(7) 1,4-Dihydroxy-2-naphthoyl-CoA => 1,4-Dihydroxy-2-naphthoate. 1,4-Dihydroxy-2-naphthoyl-CoA + H2O <=> 1,4-Dihydroxy-2-naphthoate + CoA (R07262, EC 3.1.2.28). Catalysed by 1,4-dihydroxy-2-naphthoyl-CoA hydrolase: AS9A_2269, AS9A_3119.
(8) 1,4-Dihydroxy-2-naphthoate + all-trans-Polyprenyl diphosphate => Demethylmenaquinol. all-trans-Polyprenyl diphosphate + 1,4-Dihydroxy-2-naphthoate <=> Demethylmenaquinol + Diphosphate + CO2 (R10757, EC 2.5.1.74). Catalysed by 1,4-dihydroxy-2-naphthoate polyprenyltransferase: AS9A_0375.
(9) Demethylmenaquinol => Menaquinol. Demethylmenaquinol + S-Adenosyl-L-methionine <=> Menaquinol + S-Adenosyl-L-homocysteine (R09736, EC 2.1.1.163). Catalysed by demethylmenaquinone methyltransferase / 2-methoxy-6-polyprenyl-1,4-benzoquinol methylase: ubiE (AS9A_0388).

[Further reactions]
2-Methoxy-6-all-trans-polyprenyl-1,4-benzoquinol => 5-Methoxy-2-methyl-3-(all-trans-polyprenyl)benzene-1,4-diol. S-Adenosyl-L-methionine + 2-Methoxy-6-all-trans-polyprenyl-1,4-benzoquinol <=> S-Adenosyl-L-homocysteine + 5-Methoxy-2-methyl-3-(all-trans-polyprenyl)benzene-1,4-diol (R09737, EC 2.1.1.201). Catalysed by demethylmenaquinone methyltransferase / 2-methoxy-6-polyprenyl-1,4-benzoquinol methylase: ubiE.
Phylloquinone => Phylloquinol. Phylloquinone + NADH + H+ <=> Phylloquinol + NAD+ (R03816, EC 1.6.5.2). Catalysed by NAD(P)H dehydrogenase (quinone): wrbA (AS9A_3026); NAD(P)H dehydrogenase (quinone): AS9A_4209, AS9A_4392.
Menaquinone => Menaquinol. Menaquinone + H+ + NADH <=> Menaquinol + NAD+ (R02964, EC 1.6.5.2). Catalysed by NAD(P)H dehydrogenase (quinone): wrbA; NAD(P)H dehydrogenase (quinone): AS9A_4209, AS9A_4392.
3-(4-Hydroxyphenyl)pyruvate => Homogentisate. 3-(4-Hydroxyphenyl)pyruvate + Oxygen <=> Homogentisate + CO2 (R02521, EC 1.13.11.27). Catalysed by 4-hydroxyphenylpyruvate dioxygenase: AS9A_2446, AS9A_2764.
2-Polyprenyl-6-methoxy-1,4-benzoquinone + S-Adenosyl-L-methionine <=> 2-Polyprenyl-3-methyl-6-methoxy-1,4-benzoquinone + S-Adenosyl-L-homocysteine (R08774). Catalysed by demethylmenaquinone methyltransferase / 2-methoxy-6-polyprenyl-1,4-benzoquinol methylase: ubiE.

[Compounds on the reference map, across all species]
L-Tyrosine; 4-Hydroxybenzoate; p-Coumaroyl-CoA; Chorismate; Geranyl diphosphate; Geranylgeranyl diphosphate; Ubiquinol; trans-Cinnamate; Homogentisate; 4-Coumarate; Menaquinone; Isochorismate; 3-(4-Hydroxyphenyl)pyruvate; Phylloquinone; alpha-Tocopherol; gamma-Tocopherol; 2-Succinylbenzoate; 4-Hydroxybenzoyl-CoA; 2-Succinylbenzoyl-CoA; Phylloquinol; 1,4-Dihydroxy-2-naphthoate; (R)-3-(4-Hydroxyphenyl)lactate; 4-(beta-D-Glucosyloxy)benzoate; all-trans-Nonaprenyl diphosphate; Phytyl diphosphate; 2-Polyprenylphenol; (1R,6R)-6-Hydroxy-2-succinylcyclohexa-2,4-diene-1-carboxylate; Menaquinol; all-trans-Polyprenyl diphosphate; 4-Hydroxy-3-polyprenylbenzoate; Vitamin K1 epoxide; Spirodilactone; Geranylhydroquinone; 2-Phytyl-1,4-naphthoquinone; delta-Tocopherol; beta-Tocopherol; alpha-Tocotrienol; beta-Tocotrienol; gamma-Tocotrienol; delta-Tocotrienol; 1,4-Dihydroxy-2-naphthoyl-CoA; 2-Methyl-6-phytylquinol; 2,3-Dimethyl-5-phytylquinol; 2-Succinyl-5-enolpyruvyl-6-hydroxy-3-cyclohexene-1-carboxylate; Plastoquinol-9; Futalosine; Dehypoxanthine futalosine; Cyclic dehypoxanthine futalosine; 1,4-Dihydroxy-6-naphthoate; Shikonin; 2-Polyprenyl-6-hydroxyphenol; 2-Polyprenyl-6-methoxyphenol; 3,4-Dihydroxy-5-polyprenylbenzoate; 3-Methoxy-4-hydroxy-5-polyprenylbenzoate; 2-Methyl-6-solanyl-1,4-benzoquinol; Geranyl-hydroxybenzoate; 3''-Hydroxy-geranylhydroquinone; Deoxyshikonin; Dihydroechinofuran; Dihydroshikonofuran; Demethylmenaquinol; 2-Methoxy-6-all-trans-polyprenyl-1,4-benzoquinol; 5-Methoxy-2-methyl-3-(all-trans-polyprenyl)benzene-1,4-diol; 2,3-Epoxymenaquinone; 6-Geranylgeranyl-2-methylbenzene-1,4-diol; 6-Geranylgeranyl-2,3-dimethylbenzene-1,4-diol; 3-[(1-Carboxyvinyl)oxy]benzoate; 6-Amino-6-deoxyfutalosine; Demethylphylloquinol; 3-Demethylubiquinol; 2-Carboxy-1,4-naphthoquinone

[Related pathways]
Oxidative phosphorylation; Phenylalanine, tyrosine and tryptophan biosynthesis; Terpenoid backbone biosynthesis
